L-lysine biosynthesis via AAA pathway in Paracoccus haeundaensis

Class: Amino-acid biosynthesis. Proteins placed by automatic annotation (unreviewed entries).

Sub-pathway: L-lysine from L-alpha-aminoadipate (fungal route)
Step 3 of 3: saccharopine dehydrogenase (NAD(+), L-lysine-forming) (EC 1.5.1.7). Genes: FHD67_10190 (A0A5C4R5P0)
  L-saccharopine + NAD(+) + H2O = L-lysine + 2-oxoglutarate + NADH + H(+) [RHEA:12440]
